Arginine biosynthesis - Leptopilina boulardi
KEGG pathway lbd00220
Organism: Leptopilina boulardi (Eukaryotes > Animals > Insects > Hymenoptera)
Derived from the reference map by orthology, which does not show that the pathway is active here.
Only part of this genome's gene assignments is listed here.
Class: Metabolism > Amino acid metabolism

Ornithine-ammonia cycle (module M00978, partly present):
(1) Ammonia => L-Glutamine. ATP + L-Glutamate + Ammonia <=> ADP + Orthophosphate + L-Glutamine (R00253, EC 6.3.1.2). Catalysed by glutamine synthetase: Gs2 (127279410).
(2) L-Glutamine => Carbamoyl phosphate. 2 ATP + L-Glutamine + HCO3- + H2O <=> 2 ADP + Orthophosphate + L-Glutamate + Carbamoyl phosphate (R00575, EC 6.3.5.5). Catalysed by carbamoyl-phosphate synthase / aspartate carbamoyltransferase / dihydroorotase: rudimentary (127291675).
(3) Carbamoyl phosphate => L-Citrulline. Reaction R01398.
(4) L-Citrulline => N-(L-Arginino)succinate. ATP + L-Citrulline + L-Aspartate <=> AMP + Diphosphate + N-(L-Arginino)succinate (R01954, EC 6.3.4.5). Catalysed by argininosuccinate synthase: Ass (127277346).
(5) N-(L-Arginino)succinate => L-Arginine. N-(L-Arginino)succinate <=> Fumarate + L-Arginine (R01086, EC 4.3.2.1). Catalysed by argininosuccinate lyase: Argl (127281661).
(6) L-Arginine => CO2 + Ammonia. Reaction R13308.

Further reactions:
- L-Glutamate <=> Ammonia. L-Glutamate + NAD+ + H2O <=> 2-Oxoglutarate + Ammonia + NADH + H+ (R00243, EC 1.4.1.3). Catalysed by glutamate dehydrogenase (NAD(P)+): Gdh (127278822).
- L-Glutamate <=> Ammonia. L-Glutamate + NADP+ + H2O <=> 2-Oxoglutarate + Ammonia + NADPH + H+ (R00248, EC 1.4.1.3). Catalysed by glutamate dehydrogenase (NAD(P)+): Gdh.
- L-Arginine <=> L-Citrulline. 2 L-Arginine + 4 Oxygen + 3 NADPH + 3 H+ <=> 2 Nitric oxide + 2 L-Citrulline + 3 NADP+ + 4 H2O (R00557, EC 1.14.13.39). Catalysed by nitric-oxide synthase, brain: Nos (127290046).
- L-Glutamine => Ammonia. L-Glutamine + H2O <=> L-Glutamate + Ammonia (R00256, EC 3.5.1.2, 6.3.5.5). Catalysed by glutaminase: GLS (127291412); carbamoyl-phosphate synthase / aspartate carbamoyltransferase / dihydroorotase: rudimentary.
- 2-Oxoglutarate => L-Glutamate. L-Alanine + 2-Oxoglutarate <=> Pyruvate + L-Glutamate (R00258, EC 2.6.1.2). Catalysed by alanine transaminase: 127277914.
- 2-Oxoglutarate => L-Glutamate. L-Aspartate + 2-Oxoglutarate <=> Oxaloacetate + L-Glutamate (R00355, EC 2.6.1.1). Catalysed by aspartate aminotransferase, cytoplasmic: Got1 (127289877); aspartate aminotransferase, mitochondrial: Got2 (127285295).
